A KEGG organism pathway
Organism: Lactococcus protaetiae (Prokaryotes > Bacteria > Bacilli > Lactococcus)
Genes are placed on KEGG's reference pathway by orthology. The organism may not use every step.

## Reaction sequence 1 (genes listed for only part of it)
1. D-Glucose 1-phosphate => dTDP-glucose. Reaction R02328. No gene is listed for this step.
2. dTDP-glucose => dTDP-4-oxo-6-deoxy-D-glucose. dTDP-glucose <=> dTDP-4-oxo-6-deoxy-D-glucose + H2O (R06513, EC 4.2.1.46). Catalysed by dTDP-glucose 4,6-dehydratase: rfbB (FLP15_03865).
3. dTDP-4-oxo-6-deoxy-D-glucose <=> dTDP-4-dehydro-beta-L-rhamnose (R06514, EC 5.1.3.13). Catalysed by dTDP-4-dehydrorhamnose 3,5-epimerase: FLP15_03855.
4. dTDP-4-dehydro-beta-L-rhamnose => dTDP-L-rhamnose. dTDP-L-rhamnose + NADP+ <=> dTDP-4-dehydro-beta-L-rhamnose + NADPH + H+ (R02777, EC 1.1.1.133). Catalysed by dTDP-4-dehydrorhamnose reductase: rfbD (FLP15_03870).

Name of this pathway: Polyketide sugar unit biosynthesis - Lactococcus protaetiae
KEGG pathway lack00523
Class: Metabolism > Metabolism of terpenoids and polyketides
